Pinene, camphor and geraniol degradation - Paraphotobacterium marinum
KEGG pathway pmai00907
Organism: Paraphotobacterium marinum (Prokaryotes > Bacteria > other Gammaproteobacteria > Paraphotobacterium)
Derived from the reference map by orthology, which does not show that the pathway is active here.
Class: Metabolism > Metabolism of terpenoids and polyketides

Reactions:
* 7-Methyl-3-oxo-6-octenoyl-CoA => 5-Methylhex-4-enoyl-CoA. 7-Methyl-3-oxo-6-octenoyl-CoA + CoA <=> 5-Methylhex-4-enoyl-CoA + Acetyl-CoA (R08091, EC 2.3.1.16). Catalysed by acetyl-CoA acyltransferase: CF386_05570.
* 5-Methyl-3-oxo-4-hexenoyl-CoA => 3-Methylcrotonyl-CoA. 5-Methyl-3-oxo-4-hexenoyl-CoA + CoA <=> 3-Methylcrotonyl-CoA + Acetyl-CoA (R08095, EC 2.3.1.16). Catalysed by acetyl-CoA acyltransferase: CF386_05570.
